L-threonine degradation via propanoate pathway in Shigella boydii CDC 3083-94

Class: Amino-acid degradation. Proteins placed by automatic annotation (unreviewed entries).

Sub-pathway: propanoate from L-threonine
Step 1 of 4: threonine ammonia-lyase (EC 4.3.1.19); L-serine ammonia-lyase (EC 4.3.1.17). Genes: tdcB (SbBS512_E3240, B2U099)
  L-threonine = 2-oxobutanoate + NH4(+) [RHEA:22108]
  L-serine = pyruvate + NH4(+) [RHEA:19169]
Step 4 of 4: propionate kinase (EC 2.7.2.15). Genes: tdcD (SbBS512_E3242, B2U0A1)
  propanoate + ATP = propanoyl phosphate + ADP [RHEA:23148]
